EMBL GEMs Alcanivorax dieselolei B5: NAD Metabolism
Organism: Alcanivorax dieselolei B5
4 reactions and 3 genes.
The model file names no subsystems; reactions are grouped by the subsystem or pathway that their identifiers have in BiGG, VMH, KEGG or MetaCyc, so a group may be only a fragment of its pathway.

- ATP + Deamino-NAD+ + L-Glutamine + H2O => AMP + L-Glutamate + H+ + NAD+ + Diphosphate in the cytosol. Nicotinate-mononucleotide adenylyltransferase (EC 6.3.5.1), encoded by WP_014996026.1.
- H2O + NMN => Phosphate + N Ribosylnicotinamide C11H15N2O5 in the cytosol. Nicotinamide ribonucleotide phosphohydrolase (EC 3.1.3.5), encoded by WP_014994578.1 or WP_014995016.1.
- ATP + Nicotinate D-ribonucleoside => ADP + H+ + Nicotinate D-ribonucleotide in the cytosol. Nicotinate D-ribonucleotide synthase (ATP) (EC 2.7.1.173), encoded by WP_014994578.1 or WP_014995016.1.
- H2O + Nicotinate D-ribonucleotide => Phosphate + Nicotinate D-ribonucleoside in the cytosol. 5'-nucleotidase (EC 3.1.3.5), no gene assigned.